Organism: Triticum dicoccoides
Source: MapMan bin assignment (PLAZA 5.0)

Arginine methyltransferase (2):
LOC119320382, TRIDC6AG014210

MapMan bin: RNA processing > pre-mRNA splicing > spliceosome-associated non-snRNP MOS4-associated complex (MAC) > recruitment to spliceosome
Identifier: 16.2.5.3
Parent bin: RNA processing > pre-mRNA splicing > spliceosome-associated non-snRNP MOS4-associated complex (MAC)
Child terms with annotated genes: RNA processing > pre-mRNA splicing > spliceosome-associated non-snRNP MOS4-associated complex (MAC) > recruitment to spliceosome > arginine methyltransferase (PRMT5/CAU1) (2)
